MapMan bin: Solute transport > channels > MCU calcium uniporter complex > channel component MCU
Species: Punica granatum
Database: MapMan bin assignment (PLAZA 5.0)
Identifier: 24.3.15.1
Parent bin: Solute transport > channels > MCU calcium uniporter complex

Genes assigned to this bin (5):
- PGR031G3674
- PGR042G1896
- PGR083G0839
- PGR119G1397
- PGR119G2041
